Threonine degradation

Organism: Medicago truncatula
Source: Plant Reactome R-MTR-1119271; GO: L-threonine catabolic process (GO:0006567)

Inferred computationally, by protein orthology, from the curated rice pathway; names of forms and residue numbers follow that pathway's proteins.

Part of: Amino acid catabolism

Steps (the source gives no order):

1. Methylglyoxal formation from amino acetone
aminoacetone [cytosol] + H2O + O2 [cytosol] => NH3 [cytosol] + H2O2 [cytosol] + MGXL [cytosol]
Catalysed by: Homologues of Amine oxidase [cytosol], primary methylamine oxidase activity (EC 1.4.3.21)
Where:
  MGXL = methylglyoxal
  Homologues of Amine oxidase = any of gene22490, LOC11413174, LOC25494030, LOC25494032, LOC25494033

2. Threonine to glycine formation
L-Thr => Gly + CH3CHO
Location: cytosol
Catalysed by: Homologues of Threonine aldolase, L-allo-threonine aldolase activity (EC 4.1.2.49)
Where:
  L-Thr = L-threonine zwitterion
  Gly = glycine zwitterion
  CH3CHO = acetaldehyde
  Homologues of Threonine aldolase = any of gene4567, LOC25499717

Members (7): LOC11413174, LOC25494030, LOC25494032, LOC25494033, LOC25499717, gene22490, gene4567